Organism: Achromobacter insuavis. Proteins placed by automatic annotation (unreviewed entries).

Sub-pathway: XMP from IMP
Step 1 of 1: IMP dehydrogenase (EC 1.1.1.205). Genes: guaB (LMG26845_01742, A0A6J4ZM18)
  IMP + NAD(+) + H2O = XMP + NADH + H(+) [RHEA:11708]

Pathway: XMP biosynthesis via de novo pathway (purine metabolism) in Achromobacter insuavis.
